# Cytoskeleton in muscle cells - Cucurbita pepo subsp. pepo (vegetable marrow)
KEGG pathway cpep04820
Organism: Cucurbita pepo subsp. pepo (vegetable marrow) (Eukaryotes > Plants > Eudicots > Cucumber family)
Genes are placed on KEGG's reference pathway by orthology. The organism may not use every step.
Class: Cellular Processes > Cell motility

## Genes
* 111781409: LIM domain-containing protein WLIM2b-like [K09377]
* 111788308: LIM domain-containing protein WLIM1-like [K09377]
* 111780228: LIM domain-containing protein WLIM1-like [K09377]
* 111797623: LIM domain-containing protein WLIM1-like [K09377]
* WLIM2A (111807694): LIM domain-containing protein WLIM2b [K09377]
* 111792304: LIM domain-containing protein WLIM1-like [K09377]
* 111811309: LIM domain-containing protein WLIM1-like [K09377]
* WLIM1 (111799116): LIM domain-containing protein WLIM1 [K09377]
* 111792594: LIM domain-containing protein WLIM1-like [K09377]
* 111805191: LIM domain-containing protein WLIM1-like [K09377]
* WLIM2B (111808484): LIM domain-containing protein WLIM2b [K09377]
* 111807546: LIM domain-containing protein WLIM2b-like [K09377]
* 111776998: peroxisomal and mitochondrial division factor 2-like [K10374]
* 111798869: F-actin-capping protein subunit alpha-like [K10364]
* 111804752: F-actin-capping protein subunit alpha-like [K10364]
* CPB (111808159): probable F-actin-capping protein subunit beta isoform X1 [K10365]
* 111781810: enolase 1-like [K01689; EC 4.2.1.11]
* ENO1 (111793952): enolase 1, chloroplastic [K01689; EC 4.2.1.11]
* LOS2 (111803558): enolase [K01689; EC 4.2.1.11]
* 111810204: enolase-like [K01689; EC 4.2.1.11]
* ENOC (111789315): cytosolic enolase 3 [K01689; EC 4.2.1.11]
* 111781116: AMP deaminase-like [K01490; EC 3.5.4.6]
* 111803384: AMP deaminase-like [K01490; EC 3.5.4.6]
* 111808578: SUN domain-containing protein 1-like [K19347]
* 111809702: SUN domain-containing protein 1-like [K19347]
